Heparan sulfate biosynthesis in Daphnia similis

Class: Glycan metabolism. Proteins placed by automatic annotation (unreviewed entries).

Member: protein xylosyltransferase (EC 2.4.2.26). Genes: EOG090X01AN (A0A4Y7LPN9)
  L-seryl-[protein] + UDP-alpha-D-xylose = 3-O-(beta-D-xylosyl)-L-seryl-[protein] + UDP + H(+) [RHEA:50192]
